Organism: Lolium perenne
Source: MapMan bin assignment (PLAZA 5.0)

Genes assigned to this bin (2):
- V3.Lp_chr3_0G22346
- V3.Lp_chr6_0G14688

MapMan bin: Multi-process regulation > Rop-GTPase regulatory system > guanine nucleotide dissociation inhibitor (RopGDI)
Identifier: 27.4.4
Parent bin: Multi-process regulation > Rop-GTPase regulatory system
